RNA polymerase in Anaeromicropila herbilytica TB5

Genome GCF_016591975.1 (Clostridia); 8 of 16 orthologous groups present.

- RpoA, DNA-directed RNA polymerase, alpha subunit/40 kD subunit (COG0202): bsdtb5_RS20225 (WP_271713759.1, 319 aa)
- RpoB, DNA-directed RNA polymerase, beta subunit/140 kD subunit (COG0085): bsdtb5_RS20455 (WP_271713800.1, 1280 aa)
- RpoC, DNA-directed RNA polymerase, beta' subunit/160 kD subunit (COG0086): bsdtb5_RS20450 (WP_271713799.1, 1229 aa)
- RpoD, DNA-directed RNA polymerase, sigma subunit (sigma70/sigma32) (COG0568): bsdtb5_RS04605 (WP_271714884.1, 369 aa), bsdtb5_RS09635 (WP_271715803.1, 315 aa), bsdtb5_RS17760 (WP_271713302.1, 359 aa)
- RpoE, DNA-directed RNA polymerase specialized sigma subunit, sigma24 family (COG1595): bsdtb5_RS00975 (WP_271714189.1, 166 aa), bsdtb5_RS01140 (WP_271714222.1, 154 aa), bsdtb5_RS01165 (WP_271714227.1, 197 aa), bsdtb5_RS01285 (WP_271714250.1, 163 aa), bsdtb5_RS02040 (WP_271714391.1, 544 aa), bsdtb5_RS11320 (WP_271712092.1, 541 aa), bsdtb5_RS18630 (WP_271713467.1, 211 aa)
- RpoZ, DNA-directed RNA polymerase, subunit K/omega (COG1758): bsdtb5_RS14525 (WP_271712697.1, 81 aa)
- FliA, DNA-directed RNA polymerase specialized sigma subunit (COG1191): bsdtb5_RS14125 (WP_271712620.1, 255 aa)
- RPC10, DNA-directed RNA polymerase, subunit RPC12/RpoP, contains C4-type Zn-finger (COG1996): bsdtb5_RS04655 (WP_271714894.1, 327 aa)
Not found in this genome: RpoE (COG3343), RpoEps (COG5503), RpoF (COG1460), RpoN (COG1508), RPB5 (COG2012), RPB7 (COG1095), RPB9 (COG1594), RPB11 (COG1761)
